Organism: Trifolium pratense
Source: MapMan bin assignment (PLAZA 5.0)

Genes assigned to this bin (2):
- TPR.G21101
- TPR.G3615

MapMan bin: Lipid metabolism > fatty acid biosynthesis > citrate shuttle > ATP-dependent citrate lyase heterodimer > alpha chain
Identifier: 5.1.1.2.1
Parent bin: Lipid metabolism > fatty acid biosynthesis > citrate shuttle > ATP-dependent citrate lyase heterodimer
